Organism: Marinilabilia rubra. Proteins placed by automatic annotation (unreviewed entries).

Sub-pathway: L-leucine from 3-methyl-2-oxobutanoate
Step 1 of 4: 2-isopropylmalate synthase (EC 2.3.3.13). Genes: leuA (DDZ16_00660, A0A2U2BD88)
  3-methyl-2-oxobutanoate + acetyl-CoA + H2O = (2S)-2-isopropylmalate + CoA + H(+) [RHEA:21524]
Step 2 of 4: 3-isopropylmalate dehydratase (EC 4.2.1.33). Genes: leuC (DDZ16_00655, A0A2U2BD97), leuD (DDZ16_00650, A0A2U2BDA0)
  (2R,3S)-3-isopropylmalate = (2S)-2-isopropylmalate [RHEA:32287]
Step 3 of 4: 3-isopropylmalate dehydrogenase (EC 1.1.1.85). Genes: leuB (DDZ16_00640, A0A2U2BD90)
  (2R,3S)-3-isopropylmalate + NAD(+) = 4-methyl-2-oxopentanoate + CO2 + NADH [RHEA:32271]
Step 4 of 4: branched-chain-amino-acid transaminase (EC 2.6.1.42). Genes: DDZ16_09220 (A0A2U2B9A0)
  L-leucine + 2-oxoglutarate = 4-methyl-2-oxopentanoate + L-glutamate [RHEA:18321]
  L-valine + 2-oxoglutarate = 3-methyl-2-oxobutanoate + L-glutamate [RHEA:24813]
  L-isoleucine + 2-oxoglutarate = (S)-3-methyl-2-oxopentanoate + L-glutamate [RHEA:24801]

Pathway: L-leucine biosynthesis (amino-acid biosynthesis) in Marinilabilia rubra.
